Organism: Ustilago trichophora. Proteins placed by automatic annotation (unreviewed entries).

Other members. Genes: UTRI_06731 (A0A5C3EMP1), UTRI_06731_B (A0A5C3EQG7)

Pathway: 7,8-dihydroneopterin triphosphate biosynthesis (cofactor biosynthesis) in Ustilago trichophora.
